Selenocompound metabolism in Enterococcus timonensis
Subsystem of 1852364.3 (emmamglass/ProbioticsAndWomensHealth), a genome-scale metabolic model of Enterococcus timonensis. It holds 6 reactions and 16 genes.
The model file names no subsystems; reactions are grouped by the subsystem or pathway that their identifiers have in BiGG, VMH, KEGG or MetaCyc, so a group may be only a fragment of its pathway.
The model names genes by KEGG entries, such as stb:SGPB_0755. These are probably homologs, not this organism's own genes.

1. Selenocystathionine L-homocysteine-lyase (deaminating), EC 4.4.1.8
   Selenocystathionine + H2O <-> Selenohomocysteine + NH3 + Pyruvate  (cytosol)
   Genes: stb:SGPB_0755 or tta:Theth_1508

2. 5-methyltetrahydropteroyltri-L-glutamate:L-selenohomocysteine Se-methyltransferase, EC 2.1.1.13, 2.1.1.14
   5-Methyltetrahydropteroyltri-L-glutamate + Selenohomocysteine <-> Tetrahydropteroyltri-L-glutamate + Selenomethionine  (cytosol)
   Genes: daa:AKL17_2636

3. Selenomethionine methanethiol-lyase (deaminating), EC 4.4.1.1, 4.4.1.11
   Selenomethionine + H2O <-> Methaneselenol + NH3 + 2-Oxobutyrate  (cytosol)
   Genes: fva:FV113G1_21160

4. methaneselenol:NADP+ oxidoreductase, EC 1.8.1.9
   Methylselenic acid + 2 NADPH + 3 H+ <-> Methaneselenol + 2 H2O + 2 NADP  (cytosol)
   Genes: sphz:E3D81_00260 or tum:CBW65_19860 or elm:ELI_0642 or magn:WV31_15430 or efau:EFAU085_02020 or myn:MyAD_13165

5. ATP:selenate adenylyltransferase, EC 2.7.7.4
   Selenate + ATP <-> PPi + Adenylylselenate  (cytosol)
   Genes: rpe:RPE_1761 or ali:AZOLI_0769 or fer:FNB15_04195 or pmob:HG718_01310 or gak:X907_0578 or nmv:NITMOv2_0338

6. Hydrogen selenide:NADP+ oxidoreductase, EC 1.8.1.-, 1.8.1.9
   Selenite + 3 NADPH + 4 H+ <-> Selenide + 3 H2O + 3 NADP  (cytosol)
   Genes: sphz:E3D81_00260 or tum:CBW65_19860 or elm:ELI_0642 or magn:WV31_15430 or efau:EFAU085_02020 or myn:MyAD_13165